16S rRNA modification in Candidatus Phycorickettsia trachydisci

Genome GCF_003015145.1 (Alphaproteobacteria); 10 of 16 orthologous groups present.

- RsmA, 16S rRNA A1518 and A1519 N6-dimethyltransferase RsmA/KsgA/DIM1 (COG0030; EC 2.1.1.182): phytr_RS00320 (WP_106873907.1, 254 aa)
  adenosine(1518)/adenosine(1519) in 16S rRNA + 4 S-adenosyl-L-methionine = N(6)-dimethyladenosine(1518)/N(6)-dimethyladenosine(1519) in 16S rRNA + 4 S-adenosyl-L-homocysteine + 4 H(+)
- RsmD, 16S rRNA G966 N2-methylase RsmD (COG0742; EC 2.1.1.171): phytr_RS03620 (WP_106874526.1, 185 aa)
  guanosine(966) in 16S rRNA + S-adenosyl-L-methionine = N(2)-methylguanosine(966) in 16S rRNA + S-adenosyl-L-homocysteine + H(+)
- RsmE, 16S rRNA U1498 N3-methylase RsmE (COG1385; EC 2.1.1.193): phytr_RS02650 (WP_106874346.1, 234 aa)
  uridine(1498) in 16S rRNA + S-adenosyl-L-methionine = N(3)-methyluridine(1498) in 16S rRNA + S-adenosyl-L-homocysteine + H(+)
- RsmG, 16S rRNA G527 N7-methylase RsmG (COG0357; EC 2.1.1.170): phytr_RS05610 (WP_158706892.1, 194 aa)
  guanosine(527) in 16S rRNA + S-adenosyl-L-methionine = N(7)-methylguanosine(527) in 16S rRNA + S-adenosyl-L-homocysteine
- RmsH, 16S rRNA C1402 N4-methylase RsmH (COG0275; EC 2.1.1.199): phytr_RS02850 (WP_106874382.1, 303 aa)
  cytidine(1402) in 16S rRNA + S-adenosyl-L-methionine = N(4)-methylcytidine(1402) in 16S rRNA + S-adenosyl-L-homocysteine + H(+)
- RsmI, 16S rRNA C1402 (ribose-2'-O) methylase RsmI (COG0313; EC 2.1.1.198): phytr_RS03215 (WP_106874450.1, 271 aa)
  cytidine(1402) in 16S rRNA + S-adenosyl-L-methionine = 2'-O-methylcytidine(1402) in 16S rRNA + S-adenosyl-L-homocysteine + H(+)
- RimM, 16S rRNA maturation factor RimM (COG0806): phytr_RS03390 (WP_106874484.1, 166 aa)
- RsuA, 16S rRNA U516 or 23S rRNA U2605 pseudouridylate synthase RsuA (COG1187; EC 5.4.99.19): phytr_RS03615 (WP_106874525.1, 234 aa)
  uridine(516) in 16S rRNA = pseudouridine(516) in 16S rRNA
- YbeY, 16S rRNA maturation RNase YbeY (COG0319): phytr_RS01135 (WP_106874061.1, 162 aa)
- RlmE, 16S rRNA U1369 methylase RlmE/FtsJ (COG0293): phytr_RS00435 (WP_234352494.1, 193 aa), phytr_RS00935 (WP_106874022.1, 263 aa)
Not found in this genome: RsmB (COG0144), RsmC (COG2813), IMP4 (COG2136), Nop10 (COG2260), Tsr3 (COG2042), GAR1 (COG3277)
